Butanoate metabolism - Lonsdalea populi
KEGG pathway lpop00650
Organism: Lonsdalea populi (Prokaryotes > Bacteria > Enterobacteria > Lonsdalea)
Projected from a reference pathway through KEGG orthologs, so not all of it need apply to this organism.
Class: Metabolism > Carbohydrate metabolism

GABA (gamma-Aminobutyrate) shunt (module M00027, partly present):
1) L-Glutamate => 4-Aminobutanoate. Reaction R00261. No gene is listed for this step.
2) 4-Aminobutanoate <=> Succinate semialdehyde. 4-Aminobutanoate + 2-Oxoglutarate <=> Succinate semialdehyde + L-Glutamate (R01648, EC 2.6.1.19). Catalysed by 4-aminobutyrate aminotransferase: I6N93_07490.
3) Succinate semialdehyde => Succinate. Succinate semialdehyde + NAD+ + H2O <=> Succinate + NADH + H+ (R00713, EC 1.2.1.16). Catalysed by succinate-semialdehyde dehydrogenase / glutarate-semialdehyde dehydrogenase: I6N93_07495. Alternatively: Succinate semialdehyde + NADP+ + H2O <=> Succinate + NADPH + H+ (R00714, EC 1.2.1.16, 1.2.1.79). Catalysed by succinate-semialdehyde dehydrogenase / glutarate-semialdehyde dehydrogenase: I6N93_07495.

Further reactions:
* Succinate <=> Fumarate. Quinone + Succinate <=> Hydroquinone + Fumarate (R02164, EC 1.3.5.1). Catalysed by succinate dehydrogenase flavoprotein subunit: sdhA (I6N93_05530); succinate dehydrogenase iron-sulfur subunit: I6N93_05535; succinate dehydrogenase cytochrome b subunit: sdhC (I6N93_05520); succinate dehydrogenase membrane anchor subunit: sdhD (I6N93_05525); succinate dehydrogenase flavoprotein subunit: frdA (I6N93_01750); succinate dehydrogenase iron-sulfur subunit: I6N93_01745; succinate dehydrogenase subunit C: frdC (I6N93_01740); succinate dehydrogenase subunit D: frdD (I6N93_01735).
* Pyruvate => Acetyl-CoA. Acetyl-CoA + Formate <=> CoA + Pyruvate (R00212, EC 2.3.1.54). Catalysed by formate C-acetyltransferase: pflB (I6N93_09175).
* Pyruvate => (S)-2-Acetolactate. (S)-2-Acetolactate + CO2 <=> 2 Pyruvate (R00226, EC 2.2.1.6). Catalysed by acetolactate synthase I/II/III large subunit: I6N93_00820, ilvB (I6N93_02305), I6N93_09990, alsS (I6N93_13820); acetolactate synthase I/III small subunit: ilvN (I6N93_02300); acetolactate synthase II small subunit: ilvM (I6N93_00825).
* (S)-2-Acetolactate => (R)-Acetoin. (S)-2-Acetolactate <=> (R)-Acetoin + CO2 (R02948, EC 4.1.1.5). Catalysed by acetolactate decarboxylase: budA (I6N93_13825).
* (R)-Acetoin <=> (R,R)-Butane-2,3-diol. (R,R)-Butane-2,3-diol + NAD+ <=> (R)-Acetoin + NADH + H+ (R02946, EC 1.1.1.4). Catalysed by meso-butanediol dehydrogenase / (S,S)-butanediol dehydrogenase / diacetyl reductase: I6N93_05910, I6N93_13350, I6N93_13355.
* Diacetyl => (R)-Acetoin. (R)-Acetoin + NAD+ <=> Diacetyl + NADH + H+ (R02855, EC 1.1.1.303). Catalysed by meso-butanediol dehydrogenase / (S,S)-butanediol dehydrogenase / diacetyl reductase: I6N93_05910, I6N93_13350, I6N93_13355.
* Diacetyl => (S)-Acetoin. Diacetyl + NADH + H+ <=> (S)-Acetoin + NAD+ (R09078, EC 1.1.1.304). Catalysed by meso-butanediol dehydrogenase / (S,S)-butanediol dehydrogenase / diacetyl reductase: I6N93_05910, I6N93_13350, I6N93_13355.
* (S)-Acetoin <=> (S,S)-Butane-2,3-diol. (S,S)-Butane-2,3-diol + NAD+ <=> (S)-Acetoin + NADH + H+ (R03707, EC 1.1.1.76). Catalysed by meso-butanediol dehydrogenase / (S,S)-butanediol dehydrogenase / diacetyl reductase: I6N93_05910, I6N93_13350, I6N93_13355.
* Pyruvate => Acetyl-CoA. 2 Reduced ferredoxin + Acetyl-CoA + CO2 + 2 H+ <=> 2 Oxidized ferredoxin + Pyruvate + CoA (R01196, EC 1.2.7.1). Catalysed by pyruvate-ferredoxin/flavodoxin oxidoreductase: nifJ (I6N93_13445).
* Butanal => Butanoyl-CoA. Butanal + CoA + NAD+ <=> Butanoyl-CoA + NADH + H+ (R01172, EC 1.2.1.10). Catalysed by acetaldehyde dehydrogenase / alcohol dehydrogenase: adhE (I6N93_08170).
* meso-2,3-Butanediol <=> (R)-Acetoin. meso-2,3-Butanediol + NAD+ <=> (R)-Acetoin + NADH + H+ (R10505, EC 1.1.1.-). Catalysed by meso-butanediol dehydrogenase / (S,S)-butanediol dehydrogenase / diacetyl reductase: I6N93_05910, I6N93_13350, I6N93_13355.
